Sulfoquinovose metabolism - Phoxinus phoxinus (Eurasian minnow)
KEGG pathway pphx00566
Organism: Phoxinus phoxinus (Eurasian minnow)
Genes are placed on KEGG's reference pathway by orthology. The organism may not use every step.
Only part of this genome's gene assignments is listed here.

[Reactions]
  (2R)-3-Sulfolactate <=> 3-Sulfopyruvate. (2R)-3-Sulfolactate + NAD+ <=> 3-Sulfopyruvate + NADH + H+ (R07136, EC 1.1.1.37). Catalysed by malate dehydrogenase: mdh2 (306991658).
